# Amino acid metabolism > biosynthesis > pyruvate family > pyruvate-derived amino acids > acetolactate synthase complex

Organism: Triticum dicoccoides
Source: MapMan bin assignment (PLAZA 5.0)

Amino acid metabolism > biosynthesis > pyruvate family > pyruvate-derived amino acids > acetolactate synthase complex > catalytic subunit (2):
TRIDC6BG051840, TRIDC6AG043980

Amino acid metabolism > biosynthesis > pyruvate family > pyruvate-derived amino acids > acetolactate synthase complex > regulatory subunit (5):
TRIDC4AG036360, TRIDC4BG013400, TRIDC6AG033810, TRIDC6BG040330, TRIDC6BG050120

Identifier: 4.1.3.2.1
Parent bin: Amino acid metabolism > biosynthesis > pyruvate family > pyruvate-derived amino acids
Child terms with annotated genes: Amino acid metabolism > biosynthesis > pyruvate family > pyruvate-derived amino acids > acetolactate synthase complex > catalytic subunit (2); Amino acid metabolism > biosynthesis > pyruvate family > pyruvate-derived amino acids > acetolactate synthase complex > regulatory subunit (5)
